Citrobacter freundii CAV1321
============================

Carbohydrate-active enzymes of this genome, by CAZy family (locus or protein name [GenBank protein]).
Taxonomy ID: 546
Lineage: cellular organisms; Bacteria; Pseudomonadati; Pseudomonadota; Gammaproteobacteria; Enterobacterales; Enterobacteriaceae; Citrobacter; complex; Citrobacter freundii
Glycoside Hydrolases (GH) in 59 proteins; GlycosylTransferases (GT) in 42 proteins; Carbohydrate Esterases (CE) in 5 proteins; Carbohydrate-Binding Modules (CBM) in 8 proteins

GH1 (4): AB180_11600 [AKL17630.1]; AB180_12925 [AKL20466.1]; AB180_17900 [AKL18805.1]; AB180_13900 [AKL18057.1]
GH2 (2): AB180_23215 (LacZ) [AKL19773.1]; AB180_14830 (EbgA) [AKL18235.1]
GH3 (2): AB180_03835 [AKL16191.1]; AB180_09960 [AKL20445.1]
GH4 (2): AB180_20205 [AKL19221.1]; AB180_07835 [AKL16929.1]
GH13 (5): AB180_05640 [AKL16517.1]; AB180_20860 [AKL19335.1]; AB180_17320 (MalS) [AKL18694.1]; AB180_08865 [AKL17115.1]; AB180_20835 [AKL19332.1]
GH18 (1): AB180_08040 [AKL16969.1]
GH19 (1): AB180_08385 [AKL17028.1]
GH23 (6): AB180_00285 [AKL15514.1]; AB180_14170 (MltC) [AKL18108.1]; AB180_04780 (fragment) [AKL16352.1]; AB180_11955 [AKL17697.1]; AB180_21450 [AKL19446.1]; AB180_05010 [AKL16398.1]
GH23+CBM50+CBM50 (1): AB180_22530 (MltD) [AKL19648.1]
GH24 (3): AB180_17070 (fragment) [AKL18646.1]; AB180_04080 [AKL16232.1]; AB180_26185 [AKL20319.1]
GH31 (3): AB180_21605 [AKL19474.1]; AB180_17760 [AKL18780.1]; AB180_18825 [AKL18967.1]
GH32 (3): AB180_22875 [AKL19709.1]; AB180_05140 [AKL16423.1]; AB180_01850 [AKL15809.1]
GH37 (2): AB180_17055 (TreF) [AKL18643.1]; AB180_05055 (TreA) [AKL16406.1]
GH38 (1): AB180_20840 [AKL19333.1]
GH43 (1): AB180_22055 [AKL19560.1]
GH63 (1): AB180_14850 [AKL18239.1]
GH65 (1): AB180_05675 [AKL20408.1]
GH73 (1): AB180_03545 (FlgJ) [AKL16138.1]
GH77 (1): AB180_16525 (MalQ) [AKL18544.1]
GH88 (1): AB180_14380 [AKL18149.1]
GH102 (1): AB180_13405 (MltA) [AKL17968.1]
GH103 (1): AB180_12850 [AKL17861.1]
GH105 (1): AB180_08575 [AKL17061.1]
GH127 (1): AB180_17390 [AKL18707.1]
GH154 (1): AB180_14390 [AKL18151.1]
GH186 (2): AB180_03395 (MdoG) [AKL16110.1]; AB180_06020 (MdoD) [AKL16584.1]
GHnc (6): AB180_17315 [AKL18693.1]; AB180_00510 [AKL15555.1]; AB180_02525 [AKL15930.1]; AB180_01475 [AKL15737.1]; AB180_17990 [AKL18823.1]; AB180_03630 [AKL16155.1]
GT2 (11): AB180_09425 [AKL17225.1]; AB180_03400 [AKL16111.1]; AB180_09420 [AKL17224.1]; AB180_09500 [AKL17240.1]; AB180_10645 [AKL17453.1]; AB180_13710 [AKL18024.1]; AB180_17575 [AKL18744.1]; AB180_09410 [AKL17222.1]; AB180_09520 [AKL17244.1]; AB180_12520 [AKL17801.1]; AB180_17540 [AKL18737.1]
GT4 (5): AB180_12515 [AKL17800.1]; AB180_09445 [AKL17229.1]; AB180_09475 [AKL17235.1]; AB180_12510 [AKL17799.1]; AB180_17605 [AKL18750.1]
GT5 (1): AB180_16565 (GlgA) [AKL18551.1]
GT8 (3): AB180_17595 [AKL18748.1]; AB180_17590 [AKL18747.1]; AB180_17585 [AKL18746.1]
GT9 (3): AB180_17565 [AKL18742.1]; AB180_17580 [AKL18745.1]; AB180_17560 [AKL18741.1]
GT19 (1): AB180_22385 (LpxB) [AKL19625.1]
GT20 (1): AB180_08670 [AKL17079.1]
GT26 (1): AB180_18450 [AKL18905.1]
GT28 (1): AB180_21955 (MurG) [AKL19542.1]
GT30 (1): AB180_17615 [AKL18752.1]
GT35 (2): AB180_16560 [AKL18550.1]; AB180_16530 [AKL18545.1]
GT51 (4): AB180_16415 (MrcA) [AKL18524.1]; AB180_22210 (MrcB) [AKL19590.1]; AB180_15490 (MtgA) [AKL18357.1]; AB180_11745 [AKL17656.1]
GT56 (1): AB180_18440 [AKL18903.1]
GT73 (1): AB180_08205 [AKL16997.1]
GT83 (1): AB180_10660 (ArnT) [AKL17456.1]
GT119 (2): AB180_21950 [AKL19541.1]; AB180_24775 [AKL20064.1]
GT120 (1): AB180_18445 [AKL18904.1]
GT121 (1): AB180_17570 [AKL18743.1]
GTnc (1): AB180_09510 [AKL17242.1]
CE4+GH153 (1): AB180_13715 (PgaB) [AKL18025.1]
CE8 (1): AB180_25420 [AKL20562.1]
CE9 (2): AB180_24940 (NagA) [AKL20088.1]; AB180_15170 [AKL18297.1]
CE11 (1): AB180_21985 (LpxC) [AKL19548.1]
CBM34+GH13 (1): AB180_23510 [AKL19825.1]
CBM48+GH13 (2): AB180_16580 [AKL18554.1]; AB180_16575 [AKL18553.1]
CBM50 (4): AB180_13120 (NlpD) [AKL17912.1]; AB180_13830 [AKL20471.1]; AB180_04490 [AKL20395.1]; AB180_12660 [AKL17828.1]